A KEGG organism pathway
Organism: Pseudomonas silvicola (Prokaryotes > Bacteria > other Gammaproteobacteria > Pseudomonas)
The steps and any description are KEGG's general ones. This genome's genes are matched to them by orthology.
Only part of this genome's gene assignments is listed here.

Genes
  ligB (LZ023_06495): DNA ligase (NAD+) [K01972; EC 6.5.1.2]
  ligA (LZ023_30415): DNA ligase (NAD+) [K01972; EC 6.5.1.2]
  dnaB (LZ023_01330): replicative DNA helicase [K02314; EC 5.6.2.3]
  dnaG (LZ023_07235): DNA primase [K02316; EC 2.7.7.101]
  polA (LZ023_03810): DNA polymerase I [K02335; EC 2.7.7.7]
  dnaE (LZ023_11775): DNA polymerase III subunit alpha [K02337; EC 2.7.7.7]
  dnaN (LZ023_04315): DNA polymerase III subunit beta [K02338; EC 2.7.7.7]
  holA (LZ023_08135): DNA polymerase III subunit delta [K02340; EC 2.7.7.7]
  LZ023_06895: 3'-5' exonuclease [K02342; EC 2.7.7.7]
  dnaX (LZ023_13540): DNA polymerase III subunit gamma/tau [K02343; EC 2.7.7.7]
  rnhA (LZ023_28820): ribonuclease HI [K03469; EC 3.1.26.4]
  rnhB (LZ023_11770): ribonuclease HII [K03470; EC 3.1.26.4]

The pathway described above: DNA replication - Pseudomonas silvicola
KEGG pathway psiv03030
Class: Genetic Information Processing > Replication and repair
